Mycolic acid biosynthesis - Hymenobacter swuensis
KEGG pathway hsw00074
Organism: Hymenobacter swuensis (Prokaryotes > Bacteria > Bacteroidota > Hymenobacter)
Genes are placed on KEGG's reference pathway by orthology. The organism may not use every step.
Class: Metabolism > Lipid metabolism

Mycolic acids are alpha-alkyl, beta-hydroxy long-chain fatty acids, which are essential components of the cell walls of mycobacteria and related bacteria such as Nocardia and Rhodococcus. The structures of mycolic acids are composed of a meromycolic chain and an alpha-branch. Functional groups and carbon chain lengths vary depending on the genus, species and strain levels of bacteria. Corynebacteria also synthesize mycolic acids, called corynomycolic acids, which are shorter and less modified than mycobacterial mycolic acids. In mycobacteria, the biosynthetic pathway starts with de novo synthesis and elongation of fatty acids by FAS I and FAS II, respectively. FAS II products undergo further elongation, desaturation and modification to produce meromycolic acids, while carboxylation of very-long-chain acyl-CoA further elongated by FAS I yields carboxyacyl-CoA (alpha-branch). Mycolic beta-ketoester formed by condensation of the activated meromycolic chain and the carboxylated acyl chain, upon reduction, leads to the mature mycolate, TMM (trehalose monomycolate). Mycolyltransferase (Ag85) then catalyzes the transfer of a mycolate from TMM to the cell wall arabinogalactan and to other TMMs to form mAGP and TDM (trehalose dimycolate), respectively.

## Reactions
- Malonyl-CoA + Acyl-carrier protein => Malonyl-[acyl-carrier protein]. Malonyl-CoA + Acyl-carrier protein <=> CoA + Malonyl-[acyl-carrier protein] (R01626, EC 2.3.1.39). Catalysed by [acyl-carrier-protein] S-malonyltransferase: Hsw_1194.

## Other genes on the map
- Hsw_2548: fatty acid desaturase [K03921; EC 1.14.19.2, 1.14.19.11, 1.14.19.26]

## Compounds on the reference map, across all species
Acetyl-CoA; D-Glucose; Malonyl-CoA; Acyl-carrier protein; alpha,alpha-Trehalose; Malonyl-[acyl-carrier protein]; Long-chain acyl-CoA; Apo-[acyl-carrier protein]; Long-chain acyl-[acyl-carrier protein]; Very-long-chain acyl-CoA; Glucose monomycolate; Very-long-chain alpha-carboxyacyl-CoA; Long-chain 3-oxoacyl-[acyl-carrier protein]; Long-chain (3R)-3-hydroxyacyl-[acyl-carrier protein]; Long-chain trans-2-enoyl-[acyl-carrier protein]; Very-long-chain acyl-[acyl-carrier protein]; Very-long-chain 3-oxoacyl-[acyl-carrier protein]; Very-long-chain (3R)-3-hydroxyacyl-[acyl-carrier protein]; Very-long-chain trans-2-enoyl-[acyl-carrier protein]; Ultra-long-chain mono-unsaturated acyl-[acyl-carrier protein]; Ultra-long-chain mono-unsaturated 3-oxo-fatty acyl-[acyl-carrier protein]; Ultra-long-chain mono-unsaturated (3R)-3-hydroxyacyl-[acyl-carrier protein]; Ultra-long-chain mono-unsaturated trans-2-enoyl-[acyl-carrier protein]; Ultra-long-chain di-unsaturated acyl-[acyl-carrier protein]; Ultra-long-chain di-unsaturated 3-oxo-fatty acyl-[acyl-carrier protein]; Ultra-long-chain di-unsaturated (3R)-3-hydroxyacyl-[acyl-carrier protein]; Ultra-long-chain di-unsaturated trans-2-enoyl-[acyl-carrier protein]; Meromycolic acid; Meromycoloyl-[acp Pks13]; Trehalose mycolic-beta-ketoester; Trehalose monomycolate; Trehalose dimycolate; Mycolic acid; mAGP

## Related pathways
- Fatty acid biosynthesis; Starch and sucrose metabolism; Arabinogalactan biosynthesis - Mycobacterium
